Organism: Pedobacter changchengzhani. Proteins placed by automatic annotation (unreviewed entries).

Sub-pathway: L-homocysteine from S-adenosyl-L-homocysteine
Step 1 of 1: adenosylhomocysteinase (EC 3.13.2.1). Genes: ahcY (EZJ43_01990, A0A4R5MQW6)
  S-adenosyl-L-homocysteine + H2O = L-homocysteine + adenosine [RHEA:21708]

Pathway: L-homocysteine biosynthesis (amino-acid biosynthesis) in Pedobacter changchengzhani.
